A KEGG organism pathway
Organism: Moraxella sp. FZFQ2102 (Prokaryotes > Bacteria > other Gammaproteobacteria > Moraxella)
The steps and any description are KEGG's general ones. This genome's genes are matched to them by orthology.

Reaction sequence 1:
Step 1: Phosphoenolpyruvate + D-Erythrose 4-phosphate => 2-Dehydro-3-deoxy-D-arabino-heptonate 7-phosphate. Phosphoenolpyruvate + D-Erythrose 4-phosphate + H2O <=> 2-Dehydro-3-deoxy-D-arabino-heptonate 7-phosphate + Orthophosphate (R01826, EC 2.5.1.54). Catalysed by 3-deoxy-7-phosphoheptulonate synthase: NGM44_09205.
Step 2: 2-Dehydro-3-deoxy-D-arabino-heptonate 7-phosphate => 3-Dehydroquinate. 2-Dehydro-3-deoxy-D-arabino-heptonate 7-phosphate <=> 3-Dehydroquinate + Orthophosphate (R03083, EC 4.2.3.4). Catalysed by 3-dehydroquinate synthase: aroB (NGM44_07990).
Step 3: 3-Dehydroquinate <=> 3-Dehydroshikimate. 3-Dehydroquinate <=> 3-Dehydroshikimate + H2O (R03084, EC 4.2.1.10). Catalysed by 3-dehydroquinate dehydratase II: aroQ (NGM44_00840).
Step 4: 3-Dehydroshikimate <=> Shikimate. Shikimate + NADP+ <=> 3-Dehydroshikimate + NADPH + H+ (R02413, EC 1.1.1.25). Catalysed by shikimate dehydrogenase: aroE (NGM44_05765).
Step 5: Shikimate => Shikimate 3-phosphate. ATP + Shikimate <=> ADP + Shikimate 3-phosphate (R02412, EC 2.7.1.71). Catalysed by shikimate kinase: NGM44_07985.
Step 6: Shikimate 3-phosphate <=> 5-O-(1-Carboxyvinyl)-3-phosphoshikimate. Phosphoenolpyruvate + Shikimate 3-phosphate <=> Orthophosphate + 5-O-(1-Carboxyvinyl)-3-phosphoshikimate (R03460, EC 2.5.1.19). Catalysed by cyclohexadieny/prephenate dehydrogenase / 3-phosphoshikimate 1-carboxyvinyltransferase: NGM44_00345.
Step 7: 5-O-(1-Carboxyvinyl)-3-phosphoshikimate => Chorismate. 5-O-(1-Carboxyvinyl)-3-phosphoshikimate <=> Chorismate + Orthophosphate (R01714, EC 4.2.3.5). Catalysed by chorismate synthase: aroC (NGM44_09330).

Reaction sequence 2:
Step 1: Chorismate => Anthranilate. Chorismate + Ammonia <=> Anthranilate + Pyruvate + H2O (R00985, EC 4.1.3.27). Catalysed by anthranilate synthase component I: NGM44_03515; anthranilate synthase component II: NGM44_09755. Alternatively: Chorismate + L-Glutamine <=> Anthranilate + Pyruvate + L-Glutamate (R00986, EC 4.1.3.27). Catalysed by anthranilate synthase component I: NGM44_03515; anthranilate synthase component II: NGM44_09755.
Step 2: Anthranilate <=> N-(5-Phospho-D-ribosyl)anthranilate. N-(5-Phospho-D-ribosyl)anthranilate + Diphosphate <=> Anthranilate + 5-Phospho-alpha-D-ribose 1-diphosphate (R01073, EC 2.4.2.18). Catalysed by anthranilate phosphoribosyltransferase: trpD (NGM44_09750).
Step 3: N-(5-Phospho-D-ribosyl)anthranilate <=> 1-(2-Carboxyphenylamino)-1-deoxy-D-ribulose 5-phosphate (R03509, EC 5.3.1.24). Catalysed by phosphoribosylanthranilate isomerase: NGM44_08155.
Step 4: 1-(2-Carboxyphenylamino)-1-deoxy-D-ribulose 5-phosphate <=> Indoleglycerol phosphate. 1-(2-Carboxyphenylamino)-1-deoxy-D-ribulose 5-phosphate <=> Indoleglycerol phosphate + CO2 + H2O (R03508, EC 4.1.1.48). Catalysed by indole-3-glycerol phosphate synthase: trpC (NGM44_09745).
Step 5: Indoleglycerol phosphate <=> L-Tryptophan. L-Serine + Indoleglycerol phosphate <=> L-Tryptophan + D-Glyceraldehyde 3-phosphate + H2O (R02722, EC 4.2.1.20). Catalysed by tryptophan synthase alpha chain: trpA (NGM44_08170); tryptophan synthase beta chain: trpB (NGM44_04980), trpB (NGM44_08165).

Reaction sequence 3:
Step 1: Chorismate <=> Prephenate (R01715, EC 5.4.99.5). Catalysed by chorismate mutase / prephenate dehydratase: pheA (NGM44_00350).
Step 2: Prephenate => Phenylpyruvate. Prephenate <=> Phenylpyruvate + H2O + CO2 (R01373, EC 4.2.1.51, 4.2.1.91). Catalysed by cyclohexadienyl dehydratase: NGM44_08870; chorismate mutase / prephenate dehydratase: pheA.
Step 3: Phenylpyruvate <=> L-Phenylalanine. L-Phenylalanine + 2-Oxoglutarate <=> Phenylpyruvate + L-Glutamate (R00694, EC 2.6.1.57, 2.6.1.9). Catalysed by histidinol-phosphate aminotransferase: hisC (NGM44_04425); aromatic-amino-acid transaminase: NGM44_05335.

Reaction sequence 4:
Step 1: Chorismate <=> Prephenate. Reaction R01715 (pheA), as in step 1 of reaction sequence 3.
Step 2: Prephenate => L-Arogenate. Oxaloacetate + L-Arogenate <=> L-Aspartate + Prephenate (R01731, EC 2.6.1.57). Catalysed by aromatic-amino-acid transaminase: NGM44_05335.
Step 3: L-Arogenate => L-Tyrosine. L-Arogenate + NAD+ <=> L-Tyrosine + CO2 + NADH + H+ (R00732, EC 1.3.1.43). Catalysed by cyclohexadieny/prephenate dehydrogenase / 3-phosphoshikimate 1-carboxyvinyltransferase: NGM44_00345.

Reaction sequence 5:
Step 1: Chorismate <=> Prephenate. Reaction R01715 (pheA), as in step 1 of reaction sequence 3.
Step 2: Prephenate <=> 3-(4-Hydroxyphenyl)pyruvate. Prephenate + NAD+ <=> 3-(4-Hydroxyphenyl)pyruvate + CO2 + NADH + H+ (R01728, EC 1.3.1.12). Catalysed by cyclohexadieny/prephenate dehydrogenase / 3-phosphoshikimate 1-carboxyvinyltransferase: NGM44_00345.
Step 3: 3-(4-Hydroxyphenyl)pyruvate <=> L-Tyrosine. L-Tyrosine + 2-Oxoglutarate <=> 3-(4-Hydroxyphenyl)pyruvate + L-Glutamate (R00734, EC 2.6.1.57, 2.6.1.9). Catalysed by histidinol-phosphate aminotransferase: hisC; aromatic-amino-acid transaminase: NGM44_05335.

Further reactions:
* L-Arogenate => L-Phenylalanine. L-Arogenate <=> L-Phenylalanine + H2O + CO2 (R00691, EC 4.2.1.51, 4.2.1.91). Catalysed by cyclohexadienyl dehydratase: NGM44_08870; chorismate mutase / prephenate dehydratase: pheA.
* Indoleglycerol phosphate <=> Indole. Indoleglycerol phosphate <=> Indole + D-Glyceraldehyde 3-phosphate (R02340, EC 4.2.1.20). Catalysed by tryptophan synthase alpha chain: trpA; tryptophan synthase beta chain: trpB.
* Indole => L-Tryptophan. L-Serine + Indole <=> L-Tryptophan + H2O (R00674, EC 4.2.1.20). Catalysed by tryptophan synthase alpha chain: trpA; tryptophan synthase beta chain: trpB.
* L-Phenylalanine => L-Tyrosine. Tetrahydrobiopterin + L-Phenylalanine + Oxygen <=> Dihydrobiopterin + L-Tyrosine + H2O (R01795, EC 1.14.16.1). Catalysed by phenylalanine-4-hydroxylase: phhA (NGM44_01995).

Name of this pathway: Phenylalanine, tyrosine and tryptophan biosynthesis - Moraxella sp. FZFQ2102
KEGG pathway mora00400
Class: Metabolism > Amino acid metabolism

Modules complete in this genome:
* Shikimate pathway, phosphoenolpyruvate + erythrose-4P => chorismate (M00022)
* Tryptophan biosynthesis, chorismate => tryptophan (M00023)
* Phenylalanine biosynthesis, chorismate => phenylpyruvate => phenylalanine (M00024)
* Tyrosine biosynthesis, chorismate => arogenate => tyrosine (M00040)
